Acetylcholine binding and downstream events

Organism: Rattus norvegicus
Source: Reactome R-RNO-181431; GO: chemical synaptic transmission (GO:0007268)

Inferred computationally, by protein orthology, from the curated human pathway; names of forms and residue numbers follow that pathway's proteins.

References, PMID: 19481063, 19126755, 18691557, 11532443

Parent pathway: Neurotransmitter receptors and postsynaptic signal transmission
Contains the pathways:
- Postsynaptic nicotinic acetylcholine receptors
- Presynaptic nicotinic acetylcholine receptors

Participating genes (sub-pathways included) (14): Chrna1, Chrna2, Chrna3, Chrna4, Chrna5, Chrna6, Chrna7, Chrna9, Chrnb2, Chrnb3, Chrnb4, Chrnd, Chrne, Chrng